4 hydroxyphenylacetate catabolism in Planococcus kocurii ATCC 43650
Subsystem of EMBL GEMs Planococcus kocurii ATCC 43650, a genome-scale metabolic model of Planococcus kocurii ATCC 43650. It holds 6 reactions and 2 genes.
The model file names no subsystems; reactions are grouped by the subsystem or pathway that their identifiers have in BiGG, VMH, KEGG or MetaCyc, so a group may be only a fragment of its pathway.

1. 4 hydroxyphenylacetate 3 monooxygenase FADH2 (4HOXPACMOF), EC 1.14.14.9
   FADH2 + O2 + 4-Hydroxyphenylacetate → FAD + H2O + 3-4-Dihydroxyphenylacetate  (cytosol)

2. 3 4 dihydroxyphenylacetate 2 3 dioxygenase (DHPDO), EC 1.13.11.15
   O2 + 3-4-Dihydroxyphenylacetate → H+ + 2-Hydroxy-5-carboxymethylmuconate-Semialdehyde  (cytosol)

3. 4 carboxy 2 hydroxymuconate 6 semialdehyde dehydrogenase (CMCMSAD), EC 1.2.1.60
   H2O + NAD+ + 2-Hydroxy-5-carboxymethylmuconate-Semialdehyde → 2 H+ + NADH + 5-Carboxymethyl-2-hydroxymuconate  (cytosol)
   Genes: WP_058386206.1

4. 5 carboxy 2 oxohept 3 enedioate decarboxylation (OPTCCL)
   H+ + 5-Carboxy-2-oxohept-3-enedioate → CO2 + 2-Hydroxyhepta-2-4-dienedioate  (cytosol)
   Genes: WP_058384722.1

5. 2hh24dd hydratase (2HH24DDH)
   H2O + 2-Hydroxyhepta-2-4-dienedioate → 4-Hydroxy-2-ketopimelate  (cytosol)

6. 4h2kpi Lyase (4H2KPILY), EC 4.1.2.52
   4-Hydroxy-2-ketopimelate → Pyruvate + Succinic semialdehyde  (cytosol)